Organism: Phoenix dactylifera

Inferred computationally, by protein orthology, from the curated rice pathway; names of forms and residue numbers follow that pathway's proteins.

Steps in order:

(1) Anthranilate synthase
Equation: L-Gln + chorismate → L-Glu + PYR + anthranilate
Location: chloroplast
Catalyst: anthranilate synthase, anthranilate synthase activity (EC 4.1.3.27)
Where:
  L-Gln = L-glutamine zwitterion
  chorismate = chorismic acid
  L-Glu = L-glutamate(1-)
  PYR = pyruvate
  anthranilate = anthranilic acid
  anthranilate synthase = complex of anthranilate synthase alpha subunit, PDK_30s844721g004
  anthranilate synthase alpha subunit = any of PDK_30s925961g001, PDK_30s789841g002
Leads to: step 2

(2) Anthranilate phosphoribosyltransferase
Equation: PRPP + anthranilate → N-(5'-phosphoribosyl)-anthranilate + PPi
Location: chloroplast
Catalyst: anthranilate phosphoribosyltransferase, anthranilate phosphoribosyltransferase activity (EC 2.4.2.18)
Where:
  PRPP = 5-O-phosphono-alpha-D-ribofuranosyl diphosphate
  N-(5'-phosphoribosyl)-anthranilate = N-(5-phospho-beta-D-ribosyl)anthranilic acid
  anthranilate phosphoribosyltransferase = any of PDK_30s855711g003, Homologues of anthranilate phosphoribosyltransferase (Os03g0126000)
  Homologues of anthranilate phosphoribosyltransferase (Os03g0126000) = any of PDK_30s699351g001, PDK_30s662431g003, PDK_30s831771g003, PDK_30s699351g002
Leads to: step 3

(3) Phosphoribosylanthranilate isomerase
Equation: N-(5'-phosphoribosyl)-anthranilate → 1-(o-carboxyphenylamino)-1'-deoxyribulose-5'-phosphate
Location: chloroplast
Catalyst: PDK_30s671111g002, phosphoribosylanthranilate isomerase activity (EC 5.3.1.24)
Where:
  1-(o-carboxyphenylamino)-1'-deoxyribulose-5'-phosphate = 1-(2-carboxyphenylamino)-1-deoxy-D-ribulose 5-phosphate
Leads to: step 4

(4) indole-3-glycerol-phosphate synthase
Equation: 1-(o-carboxyphenylamino)-1'-deoxyribulose-5'-phosphate → CO2 + H2O + indole-3-glycerol-phosphate
Location: chloroplast
Catalyst: PDK_30s1200011g001, indole-3-glycerol-phosphate synthase activity (EC 4.1.1.48)
Where:
  indole-3-glycerol-phosphate = 1-C-(indol-3-yl)glycerol 3-phosphate
Leads to: step 5

(5) Indole-3-glycerol-phosphate lyase
Equation: indole-3-glycerol-phosphate → D-glyceraldehyde-3-phosphate + indole
Location: chloroplast
Catalyst: tryptophan synthase, indole-3-glycerol-phosphate lyase activity (EC 4.1.2.8)
Where:
  D-glyceraldehyde-3-phosphate = glyceraldehyde 3-phosphate
  indole = 1H-indole
  tryptophan synthase = complex of tryptophan synthase alpha-subunit (Os03g0797300), tryptophan synthase beta subunit
  tryptophan synthase alpha-subunit (Os03g0797300) = any of Homologues of Tryptophan synthase alpha-subunit (Os03g0797500), Homologues of Tryptophan synthase alpha-subunit (Os07g0182100)
  Homologues of Tryptophan synthase alpha-subunit (Os03g0797500) = any of PDK_30s670321g009, PDK_30s687931g002
  Homologues of Tryptophan synthase alpha-subunit (Os07g0182100) = any of PDK_30s687931g001, PDK_30s1122501g001
  tryptophan synthase beta subunit = any of PDK_30s666001g004, PDK_30s831001g001
Leads to: step 6

(6) Tryptophan synthase
Equation: L-Ser + indole → H2O + L-Trp
Location: chloroplast
Catalyst: tryptophan synthase, tryptophan synthase activity (EC 4.2.1.20)
Where:
  L-Ser = L-serine zwitterion
  L-Trp = L-tryptophan zwitterion

Participating genes (16): PDK_30s1122501g001, PDK_30s1200011g001, PDK_30s662431g003, PDK_30s666001g004, PDK_30s670321g009, PDK_30s671111g002, PDK_30s687931g001, PDK_30s687931g002, PDK_30s699351g001, PDK_30s699351g002, PDK_30s789841g002, PDK_30s831001g001, PDK_30s831771g003, PDK_30s844721g004, PDK_30s855711g003, PDK_30s925961g001

These steps make up the pathway: Tryptophan biosynthesis
Plant Reactome R-PDA-1119494; GO: L-tryptophan biosynthetic process (GO:0000162)

Parent pathway: Amino acid biosynthesis